Organism: Homo sapiens

Components:
ARHGEF11 (Rho guanine nucleotide exchange factor 11, UniProt O15085)
PAK4 (Serine/threonine-protein kinase PAK 4, UniProt O96013)
CARMIL1 (F-actin-uncapping protein LRRC16A, UniProt Q5VZK9)
PARM1 (Prostate androgen-regulated mucin-like protein 1, UniProt Q6UWI2)
GMPPA (Mannose-1-phosphate guanylyltransferase regulatory subunit alpha, UniProt Q96IJ6)
FAM124B (Protein FAM124B, UniProt Q9H5Z6)
PAK5 (Serine/threonine-protein kinase PAK 5, UniProt Q9P286)

hu.MAP: huMAP3_14794.1
Evidence: machine learning method evidence used in automatic assertion (ECO:0008004)

Complex: Predicted complex ARHGEF11-CARMIL1-FAM124B-GMPPA and others
Complex Portal accession: CPX-14825